Sphingolipid metabolism - Spirosoma sp. KCTC 42546
KEGG pathway spik00600
Organism: Spirosoma sp. KCTC 42546 (Prokaryotes > Bacteria > Bacteroidota > Spirosoma)
The steps and any description are KEGG's general ones. This genome's genes are matched to them by orthology.
Only part of this genome's gene assignments is listed here.
Class: Metabolism > Lipid metabolism

[Reactions]
Dihydroceramide => N-Acylsphingosine. Dihydroceramide + 2 Ferrocytochrome b5 + Oxygen + 2 H+ <=> N-Acylsphingosine + 2 Ferricytochrome b5 + 2 H2O (R06519, EC 1.14.19.17). Catalysed by sphingolipid 4-desaturase/C4-monooxygenase: EXU85_32840.
Digalactosylceramide => Galactosylceramide. Digalactosylceramide + H2O <=> Galactosylceramide + D-Galactose (R04019, EC 3.2.1.22). Catalysed by alpha-galactosidase: EXU85_07165, EXU85_19145, EXU85_19155.
Sulfatide => Galactosylceramide. Sulfatide + H2O <=> Galactosylceramide + Sulfate (R04856, EC 3.1.6.8). Catalysed by arylsulfatase A: EXU85_04355, EXU85_11975, EXU85_19180, EXU85_28155.
Glucosylceramide => N-Acylsphingosine. Glucosylceramide + H2O <=> D-Glucose + N-Acylsphingosine (R01498, EC 3.2.1.45). Catalysed by glucosylceramidase: EXU85_16315.
Lactosylceramide => Glucosylceramide. Lactosylceramide + H2O <=> Glucosylceramide + D-Galactose (R03355, EC 3.2.1.23). Catalysed by beta-galactosidase: EXU85_06660, EXU85_07360, EXU85_19325.
Lactosylceramide sulfate => Lactosylceramide. Lactosylceramide sulfate + H2O <=> Lactosylceramide + Sulfate (R12961, EC 3.1.6.8). Catalysed by arylsulfatase A: EXU85_04355, EXU85_11975, EXU85_19180, EXU85_28155.
Gangliotriaosylceramide-II3 sulfate => Lactosylceramide sulfate. Gangliotriaosylceramide-II3 sulfate + H2O <=> Lactosylceramide sulfate + N-Acetyl-D-galactosamine (R12963, EC 3.2.1.52). Catalysed by hexosaminidase: EXU85_03500, EXU85_04240, EXU85_08225, EXU85_12015, EXU85_12865, EXU85_15910, EXU85_24695, EXU85_27410.
Globoside => alpha-D-Galactosyl-(1->4)-beta-D-galactosyl-(1->4)-beta-D-glucosyl-(1<->1)-ceramide. alpha-D-Galactosyl-(1->4)-beta-D-galactosyl-(1->4)-beta-D-glucosyl-(1<->1)-ceramide + N-Acetyl-D-galactosamine <=> Globoside + H2O (R04184, EC 3.2.1.52). Catalysed by hexosaminidase: EXU85_03500, EXU85_04240, EXU85_08225, EXU85_12015, EXU85_12865, EXU85_15910, EXU85_24695, EXU85_27410.
alpha-D-Galactosyl-(1->4)-beta-D-galactosyl-(1->4)-beta-D-glucosyl-(1<->1)-ceramide => Lactosylceramide. alpha-D-Galactosyl-(1->4)-beta-D-galactosyl-(1->4)-beta-D-glucosyl-(1<->1)-ceramide + H2O <=> D-Galactose + Lactosylceramide (R03618, EC 3.2.1.22). Catalysed by alpha-galactosidase: EXU85_07165, EXU85_19145, EXU85_19155.
N-Acetyl-D-galactosaminyl-(N-acetylneuraminyl)-D-galactosyl-D-glucosylceramide => GM3. N-Acetyl-D-galactosaminyl-(N-acetylneuraminyl)-D-galactosyl-D-glucosylceramide + H2O <=> GM3 + N-Acetyl-D-galactosamine (R04586, EC 3.2.1.52). Catalysed by hexosaminidase: EXU85_03500, EXU85_04240, EXU85_08225, EXU85_12015, EXU85_12865, EXU85_15910, EXU85_24695, EXU85_27410.
GA2 => Lactosylceramide. GA2 + H2O <=> Lactosylceramide + N-Acetyl-D-galactosamine (R03492, EC 3.2.1.52). Catalysed by hexosaminidase: EXU85_03500, EXU85_04240, EXU85_08225, EXU85_12015, EXU85_12865, EXU85_15910, EXU85_24695, EXU85_27410.
D-Glucosylsphingosine => Sphingosine. D-Glucosylsphingosine + H2O <=> D-Glucose + Sphingosine (R13178, EC 3.2.1.45). Catalysed by glucosylceramidase: EXU85_16315.
